LPS lipid A biosynthesis in Thalassovita mangrovi

Class: Bacterial outer membrane biogenesis. Proteins placed by automatic annotation (unreviewed entries).

Member: glucosamine-1-phosphate N-acetyltransferase (EC 2.3.1.157); UDP-N-acetylglucosamine diphosphorylase (EC 2.7.7.23). Genes: glmU (GR167_04415, A0A6L8LHT3)
  alpha-D-glucosamine 1-phosphate + acetyl-CoA = N-acetyl-alpha-D-glucosamine 1-phosphate + CoA + H(+) [RHEA:13725]
  N-acetyl-alpha-D-glucosamine 1-phosphate + UTP + H(+) = UDP-N-acetyl-alpha-D-glucosamine + diphosphate [RHEA:13509]
Member: UDP-3-O-(3-hydroxymyristoyl)glucosamine N-acyltransferase (EC 2.3.1.191). Genes: lpxD (GR167_01420, A0A6L8LDD4)
  a UDP-3-O-[(3R)-3-hydroxyacyl]-alpha-D-glucosamine + a (3R)-hydroxyacyl-[ACP] = a UDP-2-N,3-O-bis[(3R)-3-hydroxyacyl]-alpha-D-glucosamine + holo-[ACP] + H(+) [RHEA:53836]
